Steroid degradation - Pantoea ananatis PA13
KEGG pathway paq00984
Organism: Pantoea ananatis PA13 (Prokaryotes > Bacteria > Enterobacteria > Pantoea)
Genes are placed on KEGG's reference pathway by orthology. The organism may not use every step.
Class: Metabolism > Xenobiotics biodegradation and metabolism

Reactions
* 3-[(3aS,4S,5R,7aS)-5-Hydroxy-7a-methyl-1-oxooctahydro-1H-inden-4-yl]-3-oxopropanoyl-CoA => Acetyl-CoA + (3aS,4S,5R,7aS)-5-Hydroxy-7a-methyl-1-oxooctahydro-1H-indene-4-carboxyl-CoA. 3-[(3aS,4S,5R,7aS)-5-Hydroxy-7a-methyl-1-oxooctahydro-1H-inden-4-yl]-3-oxopropanoyl-CoA + CoA <=> (3aS,4S,5R,7aS)-5-Hydroxy-7a-methyl-1-oxooctahydro-1H-indene-4-carboxyl-CoA + Acetyl-CoA (R13479, EC 2.3.1.16). Catalysed by acetyl-CoA acyltransferase: PAGR_g1333, PAGR_g4078.
* 9-Carboxy-6-methyl-3,7-dioxononanoyl-CoA => Acetyl-CoA + 7-Carboxy-4-methyl-5-oxoheptanoyl-CoA. 9-Carboxy-6-methyl-3,7-dioxononanoyl-CoA + CoA <=> 7-Carboxy-4-methyl-5-oxoheptanoyl-CoA + Acetyl-CoA (R13483, EC 2.3.1.16). Catalysed by acetyl-CoA acyltransferase: PAGR_g1333, PAGR_g4078.
* 3,24-Dioxocholest-4-en-26-oyl-CoA => Propanoyl-CoA + 3-Oxochol-4-en-24-oyl-CoA. 3,24-Dioxocholest-4-en-26-oyl-CoA + CoA <=> 3-Oxochol-4-en-24-oyl-CoA + Propanoyl-CoA (R13467, EC 2.3.1.16). Catalysed by acetyl-CoA acyltransferase: PAGR_g1333, PAGR_g4078.
* 3,22-Dioxochol-4-en-24-oyl-CoA => Acetyl-CoA + 3-Oxopregnene-20-carboxyl-CoA. 3,22-Dioxochol-4-en-24-oyl-CoA + CoA <=> 3-Oxopregnene-20-carboxyl-CoA + Acetyl-CoA (R13471, EC 2.3.1.16). Catalysed by acetyl-CoA acyltransferase: PAGR_g1333, PAGR_g4078.
